AGORA2 Escherichia coli ERR2221222: Fatty acid synthesis
Organism: Escherichia coli ERR2221222
128 reactions and 11 genes.

- 10-methyl-trans-undec-2-enoyl-ACP + proton + Nicotinamide adenine dinucleotide - reduced => 10-methyl-undecanoyl-ACP + Nicotinamide adenine dinucleotide in the cytosol. 10-methyl-trans-undec-2-enoyl-ACPNAD+ oxidoreductase (A-specific) (EC 1.3.1.9), encoded by ERR2221222.contigs.RAST.CDS.1737.
- 10-methyl-undecanoyl-ACP + proton + Malonyl-[acyl-carrier protein] => 12-methyl-3-oxo-tridecanoyl-ACP + acyl carrier protein + Carbon dioxide in the cytosol. 10-methyl-undecanoyl-ACPmalonyl-[acyl-carrier-protein] C-acyltransferase (decarboxylating) (EC 2.3.1.41), encoded by ERR2221222.contigs.RAST.CDS.4290 and ERR2221222.contigs.RAST.CDS.4294.
- 12-methyl-3-oxo-tridecanoyl-ACP + proton + Nicotinamide adenine dinucleotide phosphate - reduced <=> 12-methyl-3-hydroxy-tridecanoyl-ACP + Nicotinamide adenine dinucleotide phosphate in the cytosol. 12-methyl-3-oxo-tridecanoyl-ACPNADP+ oxidoreductase (EC 1.1.1.100), encoded by ERR2221222.contigs.RAST.CDS.2824 or ERR2221222.contigs.RAST.CDS.4292.
- acyl carrier protein + Carbon dioxide + Water + Myristoyl-ACP (n-C14:0ACP) + 2 Nicotinamide adenine dinucleotide phosphate => Dodecanoyl-ACP (n-C12:0ACP) + 3 proton + Malonyl-[acyl-carrier protein] + 2 Nicotinamide adenine dinucleotide phosphate - reduced in the cytosol. Fatty-acyl-ACP synthase (n-C14:0ACP), reversed, no gene assigned.
- Dodecanoyl-ACP (n-C12:0ACP) + proton + Malonyl-[acyl-carrier protein] => 3-Oxotetradecanoyl-[acyl-carrier protein] + acyl carrier protein + Carbon dioxide in the cytosol. 3-oxoacyl-[acyl-carrier-protein] synthase (n-C14:0) (EC 2.3.1.41), encoded by (ERR2221222.contigs.RAST.CDS.4294 and ERR2221222.contigs.RAST.CDS.4290) or ERR2221222.contigs.RAST.CDS.3161.
- 3-Oxotetradecanoyl-[acyl-carrier protein] + proton + Nicotinamide adenine dinucleotide phosphate - reduced <=> (R)-3-Hydroxytetradecanoyl-[acyl-carrier protein] + Nicotinamide adenine dinucleotide phosphate in the cytosol. 3-oxoacyl-[acyl-carrier-protein] reductase (n-C14:0) (EC 1.1.1.100), encoded by ERR2221222.contigs.RAST.CDS.2824 or ERR2221222.contigs.RAST.CDS.4292.
- (R)-3-Hydroxytetradecanoyl-[acyl-carrier protein] => Water + trans-Tetradec-2-enoyl-[acyl-carrier protein] in the cytosol. 3-hydroxyacyl-[acyl-carrier-protein] dehydratase (n-C14:0) (EC 4.2.1.59), no gene assigned.
- proton + Nicotinamide adenine dinucleotide - reduced + trans-Tetradec-2-enoyl-[acyl-carrier protein] => Myristoyl-ACP (n-C14:0ACP) + Nicotinamide adenine dinucleotide in the cytosol. enoyl-[acyl-carrier-protein] reductase (NADH) (n-C14:0) (EC 1.3.1.9), encoded by ERR2221222.contigs.RAST.CDS.1737.
- proton + Malonyl-[acyl-carrier protein] + Myristoyl-ACP (n-C14:0ACP) => 3-Oxohexadecanoyl-[acyl-carrier protein] + acyl carrier protein + Carbon dioxide in the cytosol. 3-oxoacyl-[acyl-carrier-protein] synthase (n-C16:0) (EC 2.3.1.41), encoded by (ERR2221222.contigs.RAST.CDS.4290 and ERR2221222.contigs.RAST.CDS.4294) or ERR2221222.contigs.RAST.CDS.3161.
- 3-Oxohexadecanoyl-[acyl-carrier protein] + proton + Nicotinamide adenine dinucleotide phosphate - reduced <=> R-3-hydroxypalmitoyl-[acyl-carrier protein] + Nicotinamide adenine dinucleotide phosphate in the cytosol. 3-oxoacyl-[acyl-carrier-protein] reductase (n-C16:0) (EC 1.1.1.100), encoded by ERR2221222.contigs.RAST.CDS.2824 or ERR2221222.contigs.RAST.CDS.4292.
- R-3-hydroxypalmitoyl-[acyl-carrier protein] => Water + trans-Hexadec-2-enoyl-[acyl-carrier protein] in the cytosol. 3-hydroxyacyl-[acyl-carrier-protein] dehydratase (n-C16:0) (EC 4.2.1.59), no gene assigned.
- proton + Nicotinamide adenine dinucleotide - reduced + trans-Hexadec-2-enoyl-[acyl-carrier protein] => Nicotinamide adenine dinucleotide + Palmitoyl-ACP (n-C16:0ACP) in the cytosol. enoyl-[acyl-carrier-protein] reductase (NADH) (n-C16:0) (EC 1.3.1.9), encoded by ERR2221222.contigs.RAST.CDS.1737.
- proton + Malonyl-[acyl-carrier protein] + Palmitoyl-ACP (n-C16:0ACP) => 3-Oxooctadecanoyl-[acyl-carrier protein] + acyl carrier protein + Carbon dioxide in the cytosol. 3-oxoacyl-[acyl-carrier-protein] synthase (n-C18:0) (EC 2.3.1.41), encoded by ERR2221222.contigs.RAST.CDS.4290 and ERR2221222.contigs.RAST.CDS.4294.
- 3-Oxooctadecanoyl-[acyl-carrier protein] + proton + Nicotinamide adenine dinucleotide phosphate - reduced <=> (R)-3-Hydroxyoctadecanoyl-[acyl-carrier protein] + Nicotinamide adenine dinucleotide phosphate in the cytosol. 3-oxoacyl-[acyl-carrier-protein] reductase (n-C18:0) (EC 1.1.1.100), encoded by ERR2221222.contigs.RAST.CDS.2824 or ERR2221222.contigs.RAST.CDS.4292.
- (R)-3-Hydroxyoctadecanoyl-[acyl-carrier protein] => Water + trans-octadec-2-enoyl-[acyl-carrier protein] in the cytosol. 3-hydroxyacyl-[acyl-carrier-protein] dehydratase (n-C18:0) (EC 4.2.1.59), no gene assigned.
- proton + Nicotinamide adenine dinucleotide - reduced + trans-octadec-2-enoyl-[acyl-carrier protein] => Nicotinamide adenine dinucleotide + Octadecanoyl-ACP (n-C18:0ACP) in the cytosol. enoyl-[acyl-carrier-protein] reductase (NADH) (n-C18:0) (EC 1.3.1.9), encoded by ERR2221222.contigs.RAST.CDS.1737.
- proton + Malonyl-[acyl-carrier protein] + Octanoyl-ACP (n-C8:0ACP) => 3-Oxodecanoyl-[acyl-carrier protein] + acyl carrier protein + Carbon dioxide in the cytosol. 3-oxoacyl-[acyl-carrier-protein] synthase (n-C10:0) (EC 2.3.1.41), encoded by (ERR2221222.contigs.RAST.CDS.4290 and ERR2221222.contigs.RAST.CDS.4294) or ERR2221222.contigs.RAST.CDS.3161.
- 3-Oxodecanoyl-[acyl-carrier protein] + proton + Nicotinamide adenine dinucleotide phosphate - reduced <=> (R)-3-Hydroxydecanoyl-[acyl-carrier protein] + Nicotinamide adenine dinucleotide phosphate in the cytosol. 3-oxoacyl-[acyl-carrier-protein] reductase (n-C10:0) (EC 1.1.1.100), encoded by ERR2221222.contigs.RAST.CDS.4292 or ERR2221222.contigs.RAST.CDS.2824.
- (R)-3-Hydroxydecanoyl-[acyl-carrier protein] => Water + trans-Dec-2-enoyl-[acyl-carrier protein] in the cytosol. 3-hydroxyacyl-[acyl-carrier-protein] dehydratase (n-C10:0) (EC 4.2.1.59), no gene assigned.
- proton + Nicotinamide adenine dinucleotide - reduced + trans-Dec-2-enoyl-[acyl-carrier protein] => Decanoyl-ACP (n-C10:0ACP) + Nicotinamide adenine dinucleotide in the cytosol. enoyl-[acyl-carrier-protein] reductase (NADH) (n-C10:0) (EC 1.3.1.9), encoded by ERR2221222.contigs.RAST.CDS.1737.
- Decanoyl-ACP (n-C10:0ACP) + proton + Malonyl-[acyl-carrier protein] => 3-Oxododecanoyl-[acyl-carrier protein] + acyl carrier protein + Carbon dioxide in the cytosol. 3-oxoacyl-[acyl-carrier-protein] synthase (n-C12:0) (EC 2.3.1.41), encoded by (ERR2221222.contigs.RAST.CDS.4290 and ERR2221222.contigs.RAST.CDS.4294) or ERR2221222.contigs.RAST.CDS.3161.
- 3-Oxododecanoyl-[acyl-carrier protein] + proton + Nicotinamide adenine dinucleotide phosphate - reduced <=> (R)-3-Hydroxydodecanoyl-[acyl-carrier protein] + Nicotinamide adenine dinucleotide phosphate in the cytosol. 3-oxoacyl-[acyl-carrier-protein] reductase (n-C12:0) (EC 1.1.1.100), encoded by ERR2221222.contigs.RAST.CDS.2824 or ERR2221222.contigs.RAST.CDS.4292.
- (R)-3-Hydroxydodecanoyl-[acyl-carrier protein] => Water + trans-Dodec-2-enoyl-[acyl-carrier protein] in the cytosol. 3-hydroxyacyl-[acyl-carrier-protein] dehydratase (n-C12:0) (EC 4.2.1.59), no gene assigned.
- proton + Nicotinamide adenine dinucleotide - reduced + trans-Dodec-2-enoyl-[acyl-carrier protein] => Dodecanoyl-ACP (n-C12:0ACP) + Nicotinamide adenine dinucleotide in the cytosol. enoyl-[acyl-carrier-protein] reductase (NADH) (n-C12:0) (EC 1.3.1.9), encoded by ERR2221222.contigs.RAST.CDS.1737.
- 10-methyl-dodecanoyl-ACP + proton + Malonyl-[acyl-carrier protein] => 12-methyl-3-oxo-tetra-decanoyl-ACP + acyl carrier protein + Carbon dioxide in the cytosol. 10-methyl-dodecanoyl-ACPmalonyl-[acyl-carrier-protein] C-acyltransferase (decarboxylating) (EC 2.3.1.41), encoded by ERR2221222.contigs.RAST.CDS.4294 and ERR2221222.contigs.RAST.CDS.4290.
- 12-methyl-3-oxo-tetra-decanoyl-ACP + proton + Nicotinamide adenine dinucleotide phosphate - reduced <=> 12-methyl-3-hydroxy-tetra-decanoyl-ACP + Nicotinamide adenine dinucleotide phosphate in the cytosol. 12-methyl-3-oxo-tetra-decanoyl-ACPNADP+ oxidoreductase (EC 1.1.1.100), encoded by ERR2221222.contigs.RAST.CDS.2824 or ERR2221222.contigs.RAST.CDS.4292.
- 12-methyl-3-hydroxy-tetra-decanoyl-ACP => 12-methyl-trans-tetra-dec-2-enoyl-ACP + Water in the cytosol. 12-methyl-3-hydroxy-tetra-decanoyl-ACP hydro-lyase (EC 4.2.1.59), no gene assigned.
- 12-methyl-trans-tetra-dec-2-enoyl-ACP + proton + Nicotinamide adenine dinucleotide - reduced => 12-methyl-tetra-decanoyl-ACP + Nicotinamide adenine dinucleotide in the cytosol. 12-methyl-trans-tetra-dec-2-enoyl-ACPNAD+ oxidoreductase (A-specific) (EC 1.3.1.9), encoded by ERR2221222.contigs.RAST.CDS.1737.
- 12-methyl-tetra-decanoyl-ACP + proton + Malonyl-[acyl-carrier protein] => 14-methyl-3-oxo-hexa-decanoyl-ACP + acyl carrier protein + Carbon dioxide in the cytosol. 12-methyl-tetra-decanoyl-ACPmalonyl-[acyl-carrier-protein] C-acyltransferase (decarboxylating) (EC 2.3.1.41), encoded by ERR2221222.contigs.RAST.CDS.4294 and ERR2221222.contigs.RAST.CDS.4290.
- 14-methyl-3-oxo-hexa-decanoyl-ACP + proton + Nicotinamide adenine dinucleotide phosphate - reduced <=> 14-methyl-3-hydroxy-hexa-decanoyl-ACP + Nicotinamide adenine dinucleotide phosphate in the cytosol. 14-methyl-3-oxo-hexa-decanoyl-ACPNADP+ oxidoreductase (EC 1.1.1.100), encoded by ERR2221222.contigs.RAST.CDS.2824 or ERR2221222.contigs.RAST.CDS.4292.
- 14-methyl-3-hydroxy-hexa-decanoyl-ACP => 14-methyl-trans-hexa-dec-2-enoyl-ACP + Water in the cytosol. 14-methyl-3-hydroxy-hexa-decanoyl-ACP hydro-lyase (EC 4.2.1.59), no gene assigned.
- 14-methyl-trans-hexa-dec-2-enoyl-ACP + proton + Nicotinamide adenine dinucleotide - reduced => 14-methyl-hexa-decanoyl-ACP + Nicotinamide adenine dinucleotide in the cytosol. 14-methyl-trans-hexa-dec-2-enoyl-ACPNAD+ oxidoreductase (A-specific) (EC 1.3.1.9), encoded by ERR2221222.contigs.RAST.CDS.1737.
- 11-methyl-dodecanoyl-ACP + proton + Malonyl-[acyl-carrier protein] => 13-methyl-3-oxo-tetra-decanoyl-ACP + acyl carrier protein + Carbon dioxide in the cytosol. 11-methyl-dodecanoyl-ACPmalonyl-[acyl-carrier-protein] C-acyltransferase (decarboxylating) (EC 2.3.1.41), encoded by ERR2221222.contigs.RAST.CDS.4290 and ERR2221222.contigs.RAST.CDS.4294.
- 13-methyl-3-oxo-tetra-decanoyl-ACP + proton + Nicotinamide adenine dinucleotide phosphate - reduced <=> 13-methyl-3-hydroxy-tetra-decanoyl-ACP + Nicotinamide adenine dinucleotide phosphate in the cytosol. 13-methyl-3-oxo-tetra-decanoyl-ACPNADP+ oxidoreductase (EC 1.1.1.100), encoded by ERR2221222.contigs.RAST.CDS.2824 or ERR2221222.contigs.RAST.CDS.4292.
- 13-methyl-3-hydroxy-tetra-decanoyl-ACP => 13-methyl-trans-tetra-dec-2-enoyl-ACP + Water in the cytosol. 13-methyl-3-hydroxy-tetra-decanoyl-ACP hydro-lyase (EC 4.2.1.59), no gene assigned.
- 13-methyl-trans-tetra-dec-2-enoyl-ACP + proton + Nicotinamide adenine dinucleotide - reduced => 13-methyl-tetra-decanoyl-ACP + Nicotinamide adenine dinucleotide in the cytosol. 13-methyl-trans-tetra-dec-2-enoyl-ACPNAD+ oxidoreductase (A-specific) (EC 1.3.1.9), encoded by ERR2221222.contigs.RAST.CDS.1737.
- 13-methyl-tetra-decanoyl-ACP + proton + Malonyl-[acyl-carrier protein] => 15-methyl-3-oxo-hexa-decanoyl-ACP + acyl carrier protein + Carbon dioxide in the cytosol. 13-methyl-tetra-decanoyl-ACPmalonyl-[acyl-carrier-protein] C-acyltransferase (decarboxylating) (EC 2.3.1.41), encoded by ERR2221222.contigs.RAST.CDS.4294 and ERR2221222.contigs.RAST.CDS.4290.
- 15-methyl-3-oxo-hexa-decanoyl-ACP + proton + Nicotinamide adenine dinucleotide phosphate - reduced <=> 15-methyl-3-hydroxy-hexa-decanoyl-ACP + Nicotinamide adenine dinucleotide phosphate in the cytosol. 15-methyl-3-oxo-hexa-decanoyl-ACPNADP+ oxidoreductase (EC 1.1.1.100), encoded by ERR2221222.contigs.RAST.CDS.2824 or ERR2221222.contigs.RAST.CDS.4292.
- 15-methyl-3-hydroxy-hexa-decanoyl-ACP => 15-methyl-trans-hexa-dec-2-enoyl-ACP + Water in the cytosol. 15-methyl-3-hydroxy-hexa-decanoyl-ACP hydro-lyase (EC 4.2.1.59), no gene assigned.
- 15-methyl-trans-hexa-dec-2-enoyl-ACP + proton + Nicotinamide adenine dinucleotide - reduced => 15-methyl-hexa-decanoyl-ACP + Nicotinamide adenine dinucleotide in the cytosol. 15-methyl-trans-hexa-dec-2-enoyl-ACPNAD+ oxidoreductase (A-specific) (EC 1.3.1.9), encoded by ERR2221222.contigs.RAST.CDS.1737.
- 12-methyl-tridecanoyl-ACP + proton + Malonyl-[acyl-carrier protein] => 14-methyl-3-oxo-pentadecanoyl-ACP + acyl carrier protein + Carbon dioxide in the cytosol. 12-methyl-tridecanoyl-ACPmalonyl-[acyl-carrier-protein] C-acyltransferase (decarboxylating) (EC 2.3.1.41), encoded by ERR2221222.contigs.RAST.CDS.4290 and ERR2221222.contigs.RAST.CDS.4294.
- 14-methyl-3-oxo-pentadecanoyl-ACP + proton + Nicotinamide adenine dinucleotide phosphate - reduced <=> 14-methyl-3-hydroxy-pentadecanoyl-ACP + Nicotinamide adenine dinucleotide phosphate in the cytosol. 14-methyl-3-oxo-pentadecanoyl-ACPNADP+ oxidoreductase (EC 1.1.1.100), encoded by ERR2221222.contigs.RAST.CDS.2824 or ERR2221222.contigs.RAST.CDS.4292.
- 2-methylpropionyl-ACP,isobutyryl-ACP + proton + Malonyl-[acyl-carrier protein] => 4-methyl-3-oxo-pentanoyl-ACP + acyl carrier protein + Carbon dioxide in the cytosol. 2-methylpropionyl-ACPmalonyl-[acyl-carrier-protein] C-acyltransferase (decarboxylating) (EC 2.3.1.41), encoded by ERR2221222.contigs.RAST.CDS.4290 and ERR2221222.contigs.RAST.CDS.4294.
- 4-methyl-3-oxo-pentanoyl-ACP + proton + Nicotinamide adenine dinucleotide phosphate - reduced <=> 4-methyl-3-hydroxy-pentanoyl-ACP + Nicotinamide adenine dinucleotide phosphate in the cytosol. 4-methyl-3-oxo-pentanoyl-ACPNADP+ oxidoreductase (EC 1.1.1.100), encoded by ERR2221222.contigs.RAST.CDS.2824 or ERR2221222.contigs.RAST.CDS.4292.
- 3-methylbutanoyl-ACP,isovaleryl-ACP + proton + Malonyl-[acyl-carrier protein] => 5-methyl-3-oxo-hexanoyl-ACP + acyl carrier protein + Carbon dioxide in the cytosol. 3-methylbutanoyl-ACPmalonyl-[acyl-carrier-protein] C-acyltransferase (decarboxylating) (EC 2.3.1.41), encoded by ERR2221222.contigs.RAST.CDS.4294 and ERR2221222.contigs.RAST.CDS.4290.
- 5-methyl-3-oxo-hexanoyl-ACP + proton + Nicotinamide adenine dinucleotide phosphate - reduced <=> 5-methyl-3-hydroxy-hexanoyl-ACP + Nicotinamide adenine dinucleotide phosphate in the cytosol. 5-methyl-3-oxo-hexanoyl-ACPNADP+ oxidoreductase (EC 1.1.1.100), encoded by ERR2221222.contigs.RAST.CDS.4292 or ERR2221222.contigs.RAST.CDS.2824.
- 5-methyl-3-hydroxy-hexanoyl-ACP => 5-methyl-trans-hex-2-enoyl-ACP + Water in the cytosol. 5-methyl-3-hydroxy-hexanoyl-ACP hydro-lyase (EC 4.2.1.59), no gene assigned.
- 5-methyl-trans-hex-2-enoyl-ACP + proton + Nicotinamide adenine dinucleotide - reduced => 5-methyl-hexanoyl-ACP + Nicotinamide adenine dinucleotide in the cytosol. 5-methyl-trans-hex-2-enoyl-ACPNAD+ oxidoreductase (A-specific) (EC 1.3.1.9), encoded by ERR2221222.contigs.RAST.CDS.1737.
- 5-methyl-hexanoyl-ACP + proton + Malonyl-[acyl-carrier protein] => 7-methyl-3-oxo-octanoyl-ACP + acyl carrier protein + Carbon dioxide in the cytosol. 5-methyl-hexanoyl-ACPmalonyl-[acyl-carrier-protein] C-acyltransferase (decarboxylating) (EC 2.3.1.41), encoded by ERR2221222.contigs.RAST.CDS.4290 and ERR2221222.contigs.RAST.CDS.4294.
- 7-methyl-3-oxo-octanoyl-ACP + proton + Nicotinamide adenine dinucleotide phosphate - reduced <=> 7-methyl-3-hydroxy-octanoyl-ACP + Nicotinamide adenine dinucleotide phosphate in the cytosol. 7-methyl-3-oxo-octanoyl-ACPNADP+ oxidoreductase (EC 1.1.1.100), encoded by ERR2221222.contigs.RAST.CDS.2824 or ERR2221222.contigs.RAST.CDS.4292.
- 7-methyl-3-hydroxy-octanoyl-ACP => 7-methyl-trans-oct-2-enoyl-ACP + Water in the cytosol. 7-methyl-3-hydroxy-octanoyl-ACP hydro-lyase (EC 4.2.1.59), no gene assigned.
- 7-methyl-trans-oct-2-enoyl-ACP + proton + Nicotinamide adenine dinucleotide - reduced => 7-methyl-octanoyl-ACP + Nicotinamide adenine dinucleotide in the cytosol. 7-methyl-trans-oct-2-enoyl-ACPNAD+ oxidoreductase (A-specific) (EC 1.3.1.9), encoded by ERR2221222.contigs.RAST.CDS.1737.
- 7-methyl-octanoyl-ACP + proton + Malonyl-[acyl-carrier protein] => 9-methyl-3-oxo-decanoyl-ACP + acyl carrier protein + Carbon dioxide in the cytosol. 7-methyl-octanoyl-ACPmalonyl-[acyl-carrier-protein] C-acyltransferase (decarboxylating) (EC 2.3.1.41), encoded by ERR2221222.contigs.RAST.CDS.4294 and ERR2221222.contigs.RAST.CDS.4290.
- 9-methyl-3-oxo-decanoyl-ACP + proton + Nicotinamide adenine dinucleotide phosphate - reduced <=> 9-methyl-3-hydroxy-decanoyl-ACP + Nicotinamide adenine dinucleotide phosphate in the cytosol. 9-methyl-3-oxo-decanoyl-ACPNADP+ oxidoreductase (EC 1.1.1.100), encoded by ERR2221222.contigs.RAST.CDS.4292 or ERR2221222.contigs.RAST.CDS.2824.
- 9-methyl-3-hydroxy-decanoyl-ACP => 9-methyl-trans-dec-2-enoyl-ACP + Water in the cytosol. 9-methyl-3-hydroxy-decanoyl-ACP hydro-lyase (EC 4.2.1.59), no gene assigned.
- 9-methyl-trans-dec-2-enoyl-ACP + proton + Nicotinamide adenine dinucleotide - reduced => 9-methyl-decanoyl-ACP + Nicotinamide adenine dinucleotide in the cytosol. 9-methyl-trans-dec-2-enoyl-ACPNAD+ oxidoreductase (A-specific) (EC 1.3.1.9), encoded by ERR2221222.contigs.RAST.CDS.1737.
- 9-methyl-decanoyl-ACP + proton + Malonyl-[acyl-carrier protein] => 11-methyl-3-oxo-dodecanoyl-ACP + acyl carrier protein + Carbon dioxide in the cytosol. 9-methyl-decanoyl-ACPmalonyl-[acyl-carrier-protein] C-acyltransferase (decarboxylating) (EC 2.3.1.41), encoded by ERR2221222.contigs.RAST.CDS.4290 and ERR2221222.contigs.RAST.CDS.4294.
- 11-methyl-3-oxo-dodecanoyl-ACP + proton + Nicotinamide adenine dinucleotide phosphate - reduced <=> 11-methyl-3-hydroxy-dodecanoyl-ACP + Nicotinamide adenine dinucleotide phosphate in the cytosol. 11-methyl-3-oxo-dodecanoyl-ACPNADP+ oxidoreductase (EC 1.1.1.100), encoded by ERR2221222.contigs.RAST.CDS.4292 or ERR2221222.contigs.RAST.CDS.2824.
- 11-methyl-3-hydroxy-dodecanoyl-ACP => 11-methyl-trans-dodec-2-enoyl-ACP + Water in the cytosol. 11-methyl-3-hydroxy-dodecanoyl-ACP hydro-lyase (EC 4.2.1.59), no gene assigned.
- 11-methyl-trans-dodec-2-enoyl-ACP + proton + Nicotinamide adenine dinucleotide - reduced => 11-methyl-dodecanoyl-ACP + Nicotinamide adenine dinucleotide in the cytosol. 11-methyl-trans-dodec-2-enoyl-ACPNAD+ oxidoreductase (A-specific) (EC 1.3.1.9), encoded by ERR2221222.contigs.RAST.CDS.1737.
- 2-methylbutanoyl-ACP,2-methylbutyryl-ACP + proton + Malonyl-[acyl-carrier protein] => 4-methyl-3-oxo-hexanoyl-ACP + acyl carrier protein + Carbon dioxide in the cytosol. 4-methyl-3-oxo-hexanoyl-ACPmalonyl-[acyl-carrier-protein] C-acyltransferase (decarboxylating) (EC 2.3.1.41), encoded by ERR2221222.contigs.RAST.CDS.4290 and ERR2221222.contigs.RAST.CDS.4294.
- 4-methyl-3-oxo-hexanoyl-ACP + proton + Nicotinamide adenine dinucleotide phosphate - reduced <=> 4-methyl-3-hydroxy-hexanoyl-ACP + Nicotinamide adenine dinucleotide phosphate in the cytosol. 4-methyl-3-oxo-hexanoyl-ACPNADP+ oxidoreductase (EC 1.1.1.100), encoded by ERR2221222.contigs.RAST.CDS.2824 or ERR2221222.contigs.RAST.CDS.4292.
- 4-methyl-3-hydroxy-hexanoyl-ACP => 4-methyl-trans-hex-2-enoyl-ACP + Water in the cytosol. 4-methyl-3-hydroxy-hexanoyl-ACP hydro-lyase (EC 4.2.1.59), no gene assigned.
- 4-methyl-trans-hex-2-enoyl-ACP + proton + Nicotinamide adenine dinucleotide - reduced => 4-methyl-hexanoyl-ACP + Nicotinamide adenine dinucleotide in the cytosol. 4-methyl-trans-hex-2-enoyl-ACPNAD+ oxidoreductase (A-specific) (EC 1.3.1.9), encoded by ERR2221222.contigs.RAST.CDS.1737.
- 4-methyl-hexanoyl-ACP + proton + Malonyl-[acyl-carrier protein] => 6-methyl-3-oxo-octanoyl-ACP + acyl carrier protein + Carbon dioxide in the cytosol. 4-methyl-hexanoyl-ACPmalonyl-[acyl-carrier-protein] C-acyltransferase (decarboxylating) (EC 2.3.1.41), encoded by ERR2221222.contigs.RAST.CDS.4290 and ERR2221222.contigs.RAST.CDS.4294.
- 6-methyl-3-oxo-octanoyl-ACP + proton + Nicotinamide adenine dinucleotide phosphate - reduced <=> 6-methyl-3-hydroxy-octanoyl-ACP + Nicotinamide adenine dinucleotide phosphate in the cytosol. 6-methyl-3-oxo-octanoyl-ACPNADP+ oxidoreductase (EC 1.1.1.100), encoded by ERR2221222.contigs.RAST.CDS.4292 or ERR2221222.contigs.RAST.CDS.2824.
- 6-methyl-3-hydroxy-octanoyl-ACP => 6-methyl-trans-oct-2-enoyl-ACP + Water in the cytosol. 6-methyl-3-hydroxy-octanoyl-ACP hydro-lyase (EC 4.2.1.59), no gene assigned.
- 6-methyl-trans-oct-2-enoyl-ACP + proton + Nicotinamide adenine dinucleotide - reduced => 6-methyl-octanoyl-ACP + Nicotinamide adenine dinucleotide in the cytosol. 6-methyl-trans-oct-2-enoyl-ACPNAD+ oxidoreductase (A-specific) (EC 1.3.1.9), encoded by ERR2221222.contigs.RAST.CDS.1737.
- 6-methyl-octanoyl-ACP + proton + Malonyl-[acyl-carrier protein] => 8-methyl-3-oxo-decanoyl-ACP + acyl carrier protein + Carbon dioxide in the cytosol. 6-methyl-octanoyl-ACPmalonyl-[acyl-carrier-protein] C-acyltransferase (decarboxylating) (EC 2.3.1.41), encoded by ERR2221222.contigs.RAST.CDS.4290 and ERR2221222.contigs.RAST.CDS.4294.
- 8-methyl-3-oxo-decanoyl-ACP + proton + Nicotinamide adenine dinucleotide phosphate - reduced <=> 8-methyl-3-hydroxy-decanoyl-ACP + Nicotinamide adenine dinucleotide phosphate in the cytosol. 8-methyl-3-oxo-decanoyl-ACPNADP+ oxidoreductase (EC 1.1.1.100), encoded by ERR2221222.contigs.RAST.CDS.4292 or ERR2221222.contigs.RAST.CDS.2824.
- 8-methyl-3-hydroxy-decanoyl-ACP => 8-methyl-trans-dec-2-enoyl-ACP + Water in the cytosol. 8-methyl-3-hydroxy-decanoyl-ACP hydro-lyase (EC 4.2.1.59), no gene assigned.
- 8-methyl-trans-dec-2-enoyl-ACP + proton + Nicotinamide adenine dinucleotide - reduced => 8-methyl-decanoyl-ACP + Nicotinamide adenine dinucleotide in the cytosol. 8-methyl-trans-dec-2-enoyl-ACPNAD+ oxidoreductase (A-specific) (EC 1.3.1.9), encoded by ERR2221222.contigs.RAST.CDS.1737.
- 8-methyl-decanoyl-ACP + proton + Malonyl-[acyl-carrier protein] => 10-methyl-3-oxo-dodecanoyl-ACP + acyl carrier protein + Carbon dioxide in the cytosol. 8-methyl-decanoyl-ACPmalonyl-[acyl-carrier-protein] C-acyltransferase (decarboxylating) (EC 2.3.1.41), encoded by ERR2221222.contigs.RAST.CDS.4290 and ERR2221222.contigs.RAST.CDS.4294.
- 10-methyl-3-oxo-dodecanoyl-ACP + proton + Nicotinamide adenine dinucleotide phosphate - reduced <=> 10-methyl-3-hydroxy-dodecanoyl-ACP + Nicotinamide adenine dinucleotide phosphate in the cytosol. 10-methyl-3-oxo-dodecanoyl-ACPNADP+ oxidoreductase (EC 1.1.1.100), encoded by ERR2221222.contigs.RAST.CDS.2824 or ERR2221222.contigs.RAST.CDS.4292.
- 10-methyl-3-hydroxy-dodecanoyl-ACP => 10-methyl-trans-dodec-2-enoyl-ACP + Water in the cytosol. 10-methyl-3-hydroxy-dodecanoyl-ACP hydro-lyase (EC 4.2.1.59), no gene assigned.
- 10-methyl-trans-dodec-2-enoyl-ACP + proton + Nicotinamide adenine dinucleotide - reduced => 10-methyl-dodecanoyl-ACP + Nicotinamide adenine dinucleotide in the cytosol. 10-methyl-trans-dodec-2-enoyl-ACPNAD+ oxidoreductase (A-specific) (EC 1.3.1.9), encoded by ERR2221222.contigs.RAST.CDS.1737.
- 4-methyl-pentanoyl-ACP + proton + Malonyl-[acyl-carrier protein] => 6-methyl-3-oxo-heptanoyl-ACP + acyl carrier protein + Carbon dioxide in the cytosol. 4-methyl-pentanoyl-ACPmalonyl-[acyl-carrier-protein] C-acyltransferase (decarboxylating) (EC 2.3.1.41), encoded by ERR2221222.contigs.RAST.CDS.4290 and ERR2221222.contigs.RAST.CDS.4294.
- 6-methyl-3-oxo-heptanoyl-ACP + proton + Nicotinamide adenine dinucleotide phosphate - reduced <=> 6-methyl-3-hydroxy-heptanoyl-ACP + Nicotinamide adenine dinucleotide phosphate in the cytosol. 6-methyl-3-oxo-heptanoyl-ACPNADP+ oxidoreductase (EC 1.1.1.100), encoded by ERR2221222.contigs.RAST.CDS.4292 or ERR2221222.contigs.RAST.CDS.2824.
- Butyryl-ACP (n-C4:0ACP) + proton + Malonyl-[acyl-carrier protein] => 3-Oxohexanoyl-[acyl-carrier protein] + acyl carrier protein + Carbon dioxide in the cytosol. 3-oxoacyl-[acyl-carrier-protein] synthase (n-C6:0) (EC 2.3.1.41), encoded by (ERR2221222.contigs.RAST.CDS.4290 and ERR2221222.contigs.RAST.CDS.4294) or ERR2221222.contigs.RAST.CDS.3161.
- 3-Oxohexanoyl-[acyl-carrier protein] + proton + Nicotinamide adenine dinucleotide phosphate - reduced <=> (R)-3-Hydroxyhexanoyl-[acyl-carrier protein] + Nicotinamide adenine dinucleotide phosphate in the cytosol. 3-oxoacyl-[acyl-carrier-protein] reductase (n-C6:0) (EC 1.1.1.100), encoded by ERR2221222.contigs.RAST.CDS.2824 or ERR2221222.contigs.RAST.CDS.4292.
- (R)-3-Hydroxyhexanoyl-[acyl-carrier protein] => Water + trans-Hex-2-enoyl-[acyl-carrier protein] in the cytosol. 3-hydroxyacyl-[acyl-carrier-protein] dehydratase (n-C6:0) (EC 4.2.1.59), no gene assigned.
- proton + Nicotinamide adenine dinucleotide - reduced + trans-Hex-2-enoyl-[acyl-carrier protein] => Hexanoyl-ACP (n-C6:0ACP) + Nicotinamide adenine dinucleotide in the cytosol. enoyl-[acyl-carrier-protein] reductase (NADH) (n-C6:0) (EC 1.3.1.9), encoded by ERR2221222.contigs.RAST.CDS.1737.
- proton + Hexanoyl-ACP (n-C6:0ACP) + Malonyl-[acyl-carrier protein] => 3-Oxooctanoyl-[acyl-carrier protein] + acyl carrier protein + Carbon dioxide in the cytosol. 3-oxoacyl-[acyl-carrier-protein] synthase (n-C8:0) (EC 2.3.1.41), encoded by (ERR2221222.contigs.RAST.CDS.4294 and ERR2221222.contigs.RAST.CDS.4290) or ERR2221222.contigs.RAST.CDS.3161.
- 3-Oxooctanoyl-[acyl-carrier protein] + proton + Nicotinamide adenine dinucleotide phosphate - reduced <=> (R)-3-Hydroxyoctanoyl-[acyl-carrier protein] + Nicotinamide adenine dinucleotide phosphate in the cytosol. 3-oxoacyl-[acyl-carrier-protein] reductase (n-C8:0) (EC 1.1.1.100), encoded by ERR2221222.contigs.RAST.CDS.2824 or ERR2221222.contigs.RAST.CDS.4292.
- (R)-3-Hydroxyoctanoyl-[acyl-carrier protein] => Water + trans-Oct-2-enoyl-[acyl-carrier protein] in the cytosol. 3-hydroxyacyl-[acyl-carrier-protein] dehydratase (n-C8:0) (EC 4.2.1.59), no gene assigned.
- proton + Nicotinamide adenine dinucleotide - reduced + trans-Oct-2-enoyl-[acyl-carrier protein] => Nicotinamide adenine dinucleotide + Octanoyl-ACP (n-C8:0ACP) in the cytosol. enoyl-[acyl-carrier-protein] reductase (NADH) (n-C8:0) (EC 1.3.1.9), encoded by ERR2221222.contigs.RAST.CDS.1737.
- 6-methyl-heptanoyl-ACP + proton + Malonyl-[acyl-carrier protein] => 8-methyl-3-oxo-nonanoyl-ACP + acyl carrier protein + Carbon dioxide in the cytosol. 6-methyl-heptanoyl-ACPmalonyl-[acyl-carrier-protein] C-acyltransferase (decarboxylating) (EC 2.3.1.41), encoded by ERR2221222.contigs.RAST.CDS.4290 and ERR2221222.contigs.RAST.CDS.4294.
- 8-methyl-3-oxo-nonanoyl-ACP + proton + Nicotinamide adenine dinucleotide phosphate - reduced <=> 8-methyl-3-hydroxy-nonanoyl-ACP + Nicotinamide adenine dinucleotide phosphate in the cytosol. 8-methyl-3-oxo-nonanoyl-ACPNADP+ oxidoreductase (EC 1.1.1.100), encoded by ERR2221222.contigs.RAST.CDS.2824 or ERR2221222.contigs.RAST.CDS.4292.
- 8-methyl-nonanoyl-ACP + proton + Malonyl-[acyl-carrier protein] => 10-methyl-3-oxo-undecanoyl-ACP + acyl carrier protein + Carbon dioxide in the cytosol. 8-methyl-nonanoyl-ACPmalonyl-[acyl-carrier-protein] C-acyltransferase (decarboxylating) (EC 2.3.1.41), encoded by ERR2221222.contigs.RAST.CDS.4290 and ERR2221222.contigs.RAST.CDS.4294.
- 10-methyl-3-oxo-undecanoyl-ACP + proton + Nicotinamide adenine dinucleotide phosphate - reduced <=> 10-methyl-3-hydroxy-undecanoyl-ACP + Nicotinamide adenine dinucleotide phosphate in the cytosol. 10-methyl-3-oxo-undecanoyl-ACPNADP+ oxidoreductase (EC 1.1.1.100), encoded by ERR2221222.contigs.RAST.CDS.4292 or ERR2221222.contigs.RAST.CDS.2824.
- Acetyl-ACP + proton + Malonyl-[acyl-carrier protein] => acyl carrier protein + Acetoacetyl-ACP + Carbon dioxide in the cytosol. beta-ketoacyl-ACP synthase (EC 2.3.1.41), encoded by (ERR2221222.contigs.RAST.CDS.4290 and ERR2221222.contigs.RAST.CDS.4294) or ERR2221222.contigs.RAST.CDS.3161.
- Acetoacetyl-ACP + proton + Nicotinamide adenine dinucleotide phosphate - reduced <=> (3R)-3-Hydroxyacyl-[acyl-carrier protein] + Nicotinamide adenine dinucleotide phosphate in the cytosol. 3-oxoacyl-[acyl-carrier-protein] reductase (n-C4:0) (EC 1.1.1.100), encoded by ERR2221222.contigs.RAST.CDS.4292 or ERR2221222.contigs.RAST.CDS.2824.
- (3R)-3-Hydroxyacyl-[acyl-carrier protein] => But-2-enoyl-[acyl-carrier protein] + Water in the cytosol. 3-hydroxyacyl-[acyl-carrier-protein] dehydratase (n-C4:0) (EC 4.2.1.59), no gene assigned.
- But-2-enoyl-[acyl-carrier protein] + proton + Nicotinamide adenine dinucleotide - reduced => Butyryl-ACP (n-C4:0ACP) + Nicotinamide adenine dinucleotide in the cytosol. enoyl-[acyl-carrier-protein] reductase (NADH) (n-C4:0) (EC 1.3.1.9), encoded by ERR2221222.contigs.RAST.CDS.1737.
- 12-methyl-trans-tridec-2-enoyl-ACP + proton + Nicotinamide adenine dinucleotide - reduced => 12-methyl-tridecanoyl-ACP + Nicotinamide adenine dinucleotide in the cytosol. 12-methyl-trans-tridec-2-enoyl-ACPNAD+ oxidoreductase (A-specific) (EC 1.3.1.9), encoded by ERR2221222.contigs.RAST.CDS.1737.
- 14-methyl-trans-pentadec-2-enoyl-ACP + proton + Nicotinamide adenine dinucleotide - reduced => 14-methyl-pentadecanoyl-ACP + Nicotinamide adenine dinucleotide in the cytosol. 14-methyl-trans-pentadec-2-enoyl-ACPNAD+ oxidoreductase (A-specific) (EC 1.3.1.9), encoded by ERR2221222.contigs.RAST.CDS.1737.
- 4-methyl-trans-pent-2-enoyl-ACP + proton + Nicotinamide adenine dinucleotide - reduced => 4-methyl-pentanoyl-ACP + Nicotinamide adenine dinucleotide in the cytosol. 4-methyl-trans-pent-2-enoyl-ACPNAD+ oxidoreductase (A-specific) (EC 1.3.1.9), encoded by ERR2221222.contigs.RAST.CDS.1737.
- 6-methyl-trans-hept-2-enoyl-ACP + proton + Nicotinamide adenine dinucleotide - reduced => 6-methyl-heptanoyl-ACP + Nicotinamide adenine dinucleotide in the cytosol. 6-methyl-trans-hept-2-enoyl-ACPNAD+ oxidoreductase (A-specific) (EC 1.3.1.9), encoded by ERR2221222.contigs.RAST.CDS.1737.
- 8-methyl-trans-non-2-enoyl-ACP + proton + Nicotinamide adenine dinucleotide - reduced => 8-methyl-nonanoyl-ACP + Nicotinamide adenine dinucleotide in the cytosol. 8-methyl-trans-non-2-enoyl-ACPNAD+ oxidoreductase (A-specific) (EC 1.3.1.9), encoded by ERR2221222.contigs.RAST.CDS.1737.
- 2-Methylprop-2-enoyl-CoA + Water => (S)-3-Hydroxyisobutyryl-CoA in the cytosol. 3-hydroxyacyl-CoA dehydratase (3-hydroxyisobutyryl-CoA) (EC 4.2.1.17), encoded by ERR2221222.contigs.RAST.CDS.1043 or ERR2221222.contigs.RAST.CDS.3178.
- (R)-3-hydroxybutanoyl-CoA(4-) <=> crotonoyl-CoA(4-) + Water in the cytosol. 3-hydroxyacyl-CoA ((R)-3-hydroxybutanoyl-CoA) (EC 4.2.1.55), encoded by ERR2221222.contigs.RAST.CDS.2822 or ERR2221222.contigs.RAST.CDS.2639.
- (S)-3-hydroxybutanoyl-CoA(4-) <=> crotonoyl-CoA(4-) + Water in the cytosol. 3-hydroxyacyl-CoA dehydratase (3-hydroxybutanoyl-CoA) (EC 4.2.1.17), encoded by ERR2221222.contigs.RAST.CDS.1043 or ERR2221222.contigs.RAST.CDS.3178.
- 2-methylcrotonoyl-CoA(4-) + Water <=> (2S,3S)-3-hydroxy-2-methylbutanoyl-CoA(4-) in the cytosol. 2-Methylprop-2-enoyl-CoA (2-Methylbut-2-enoyl-CoA) (EC 4.2.1.17), encoded by ERR2221222.contigs.RAST.CDS.3178 or ERR2221222.contigs.RAST.CDS.1043.
- (2S,3S)-3-hydroxy-2-methylbutanoyl-CoA(4-) + Nicotinamide adenine dinucleotide <=> 2-methylacetoacetyl-CoA(4-) + proton + Nicotinamide adenine dinucleotide - reduced in the cytosol. 3-hydroxyacyl-CoA dehydrogenase (2-Methylacetoacetyl-CoA) (EC 1.1.1.35), encoded by unknown gene and (ERR2221222.contigs.RAST.CDS.1043 or ERR2221222.contigs.RAST.CDS.3178).
- ATP + Coenzyme A + tetradecanoate (n-C14:0) => AMP + Diphosphate + Tetradecanoyl-CoA (n-C14:0CoA) in the cytosol. Fatty-Acid- Coenzyme A Ligase (Tetradecanoate) (EC 6.2.1.3), encoded by ERR2221222.contigs.RAST.CDS.4633.
- ATP + Coenzyme A + Hexadecanoate (n-C16:0) => AMP + Palmitoyl-CoA (n-C16:0CoA) + Diphosphate in the cytosol. C160 Fatty Acid Activation (EC 6.2.1.3), encoded by ERR2221222.contigs.RAST.CDS.4633.
- ATP + Coenzyme A + Hexadecenoate (n-C16:1) <=> AMP + Hexadecenoyl-CoA (n-C16:1CoA) + Diphosphate in the cytosol. Fatty-Acid- Coenzyme A Ligase (Hexadecenoate), encoded by ERR2221222.contigs.RAST.CDS.4633.
- ATP + Coenzyme A + octadecanoate (n-C18:0) => AMP + Diphosphate + Stearoyl-CoA (n-C18:0CoA) in the cytosol. C180 Fatty Acid Activation (EC 6.2.1.3), encoded by ERR2221222.contigs.RAST.CDS.4633.
- ATP + Coenzyme A + octadecenoate (n-C18:1) => AMP + Octadecenoyl-CoA (n-C18:1CoA) + Diphosphate in the cytosol. C181 Fatty Acid Activation (EC 6.2.1.3), encoded by ERR2221222.contigs.RAST.CDS.4633.
- ATP + Coenzyme A + Fatty acid (Anteiso-C15:0) <=> fa4coa,Anteiso-C15:0 CoA Anteisopentadecanoyl-CoA + AMP + Diphosphate in the cytosol. fatty-acid--CoA ligase (ANTEISO15) (EC 6.2.1.3), encoded by ERR2221222.contigs.RAST.CDS.4633.
- ATP + Coenzyme A + Fatty acid (Anteiso-C17:0) <=> fa12coa,Anteiso-C17:0 CoA Anteisoheptadecanoyl-CoA + AMP + Diphosphate in the cytosol. fatty-acid--CoA ligase (ANTEISO17) (EC 6.2.1.3), encoded by ERR2221222.contigs.RAST.CDS.4633.
- ATP + Coenzyme A + Fatty acid (Iso-C14:0) <=> AMP + fa1coa,Iso-C14:0 CoA Isotetradecanoyl-CoA + Diphosphate in the cytosol. fatty-acid--CoA ligase (ISO14) (EC 6.2.1.3), encoded by ERR2221222.contigs.RAST.CDS.4633.
- ATP + Coenzyme A + Fatty acid (Iso-C15:0) <=> AMP + fa3coa,Iso-C15:0 CoA Isopentadecanoyl-CoA + Diphosphate in the cytosol. fatty-acid--CoA ligase (ISO15) (EC 6.2.1.3), encoded by ERR2221222.contigs.RAST.CDS.4633.
- ATP + Coenzyme A + Fatty acid (iso-C16:0) <=> AMP + fa6coa,Iso-C16:0 CoA Isohexadecanoyl-CoA + Diphosphate in the cytosol. fatty-acid--CoA ligase (ISO16) (EC 6.2.1.3), encoded by ERR2221222.contigs.RAST.CDS.4633.
- ATP + Coenzyme A + Fatty acid (Iso-C17:0) <=> AMP + fa11coa, Iso-C17:0 CoA Isoheptadecanoyl-CoA + Diphosphate in the cytosol. fatty-acid--CoA ligase (ISO17) (EC 6.2.1.3), encoded by ERR2221222.contigs.RAST.CDS.4633.
- Acetoacetyl-CoA + proton + Nicotinamide adenine dinucleotide - reduced <=> (S)-3-hydroxybutanoyl-CoA(4-) + Nicotinamide adenine dinucleotide in the cytosol. 3-hydroxyacyl-CoA dehydrogenase (acetoacetyl-CoA) (EC 1.1.1.35), encoded by unknown gene and (ERR2221222.contigs.RAST.CDS.3178 or ERR2221222.contigs.RAST.CDS.1043).
- 3-Oxohexanoyl-CoA + proton + Nicotinamide adenine dinucleotide - reduced <=> (S)-3-Hydroxyhexanoyl-CoA + Nicotinamide adenine dinucleotide in the cytosol. 3-hydroxyacyl-CoA dehydrogenase (3-oxohexanoyl-CoA) (EC 1.1.1.35), encoded by unknown gene and (ERR2221222.contigs.RAST.CDS.3178 or ERR2221222.contigs.RAST.CDS.1043).
- 3-Oxooctanoyl-CoA + proton + Nicotinamide adenine dinucleotide - reduced <=> (S)-3-Hydroxyoctanoyl-CoA + Nicotinamide adenine dinucleotide in the cytosol. 3-hydroxyacyl-CoA dehydrogenase (3-oxooctanoyl-CoA) (EC 1.1.1.35), encoded by unknown gene and (ERR2221222.contigs.RAST.CDS.1043 or ERR2221222.contigs.RAST.CDS.3178).
- (S)-3-Hydroxyoctanoyl-CoA <=> Water + trans-Oct-2-enoyl-CoA in the cytosol. 3-hydroxyacyl-CoA dehydratase (3-hydroxyoctanoyl-CoA) (EC 4.2.1.17), encoded by ERR2221222.contigs.RAST.CDS.3178 or ERR2221222.contigs.RAST.CDS.1043.
- 3-Oxodecanoyl-CoA + proton + Nicotinamide adenine dinucleotide - reduced <=> (S)-3-Hydroxydecanoyl-CoA + Nicotinamide adenine dinucleotide in the cytosol. 3-hydroxyacyl-CoA dehydrogenase (3-oxodecanoyl-CoA) (EC 1.1.1.35), encoded by (ERR2221222.contigs.RAST.CDS.1043 or ERR2221222.contigs.RAST.CDS.3178) and unknown gene.
- (S)-3-Hydroxydecanoyl-CoA <=> trans-Dec-2-enoyl-CoA + Water in the cytosol. 3-hydroxyacyl-CoA dehydratase (3-hydroxydecanoyl-CoA) (EC 4.2.1.17), encoded by ERR2221222.contigs.RAST.CDS.1043 or ERR2221222.contigs.RAST.CDS.3178.
- 3-Oxododecanoyl-CoA + proton + Nicotinamide adenine dinucleotide - reduced <=> (S)-3-Hydroxydodecanoyl-CoA + Nicotinamide adenine dinucleotide in the cytosol. 3-hydroxyacyl-CoA dehydrogenase (3-oxododecanoyl-CoA) (EC 1.1.1.35), encoded by (ERR2221222.contigs.RAST.CDS.1043 or ERR2221222.contigs.RAST.CDS.3178) and unknown gene.
- (S)-3-Hydroxydodecanoyl-CoA <=> trans-Dodec-2-enoyl-CoA + Water in the cytosol. 3-hydroxyacyl-CoA dehydratase (3-hydroxydodecanoyl-CoA) (EC 4.2.1.17), encoded by ERR2221222.contigs.RAST.CDS.3178 or ERR2221222.contigs.RAST.CDS.1043.
- 3-Oxotetradecanoyl-CoA + proton + Nicotinamide adenine dinucleotide - reduced <=> (S)-3-Hydroxytetradecanoyl-CoA + Nicotinamide adenine dinucleotide in the cytosol. 3-hydroxyacyl-CoA dehydrogenase (3-oxotetradecanoyl-CoA) (EC 1.1.1.35), encoded by unknown gene and (ERR2221222.contigs.RAST.CDS.3178 or ERR2221222.contigs.RAST.CDS.1043).
- (S)-3-Hydroxytetradecanoyl-CoA <=> Water + trans-Tetradec-2-enoyl-CoA in the cytosol. 3-hydroxyacyl-CoA dehydratase (3-hydroxytetradecanoyl-CoA) (EC 4.2.1.17), encoded by ERR2221222.contigs.RAST.CDS.1043 or ERR2221222.contigs.RAST.CDS.3178.
- 3-oxopalmitoyl-CoA(4-) + proton + Nicotinamide adenine dinucleotide - reduced <=> (S)-3-Hydroxyhexadecanoyl-CoA + Nicotinamide adenine dinucleotide in the cytosol. 3-hydroxyacyl-CoA dehydrogenase (3-oxohexadecanoyl-CoA) (EC 1.1.1.35), encoded by unknown gene and (ERR2221222.contigs.RAST.CDS.3178 or ERR2221222.contigs.RAST.CDS.1043).
- (S)-3-Hydroxyhexadecanoyl-CoA <=> Water + trans-Hexadec-2-enoyl-CoA in the cytosol. 3-hydroxyacyl-CoA dehydratase (3-hydroxyhexadecanoyl-CoA) (EC 4.2.1.17), encoded by ERR2221222.contigs.RAST.CDS.1043 or ERR2221222.contigs.RAST.CDS.3178.
- (3S)-3-Hydroxyadipyl-CoA + Nicotinamide adenine dinucleotide => proton + Nicotinamide adenine dinucleotide - reduced + 3-Oxoadipyl-CoA in the cytosol. 3-hydroxyadipyl-CoA dehydrogenase (NADH) (EC 1.1.1.35), encoded by unknown gene and (ERR2221222.contigs.RAST.CDS.1043 or ERR2221222.contigs.RAST.CDS.3178).

Genes: ERR2221222.contigs.RAST.CDS.4292, ERR2221222.contigs.RAST.CDS.2824, ERR2221222.contigs.RAST.CDS.4290, ERR2221222.contigs.RAST.CDS.4294, ERR2221222.contigs.RAST.CDS.3161, ERR2221222.contigs.RAST.CDS.1737, ERR2221222.contigs.RAST.CDS.1043, ERR2221222.contigs.RAST.CDS.3178, ERR2221222.contigs.RAST.CDS.2822, ERR2221222.contigs.RAST.CDS.2639, ERR2221222.contigs.RAST.CDS.4633